TRNA-queuosine biosynthesis in Acinetobacter populi

Class: tRNA modification. Proteins placed by automatic annotation (unreviewed entries).

Member: preQ1 synthase (EC 1.7.1.13). Genes: queF (CAP51_01045, A0A1Z9Z175)
  7-aminomethyl-7-carbaguanine + 2 NADP(+) = 7-cyano-7-carbaguanine + 2 NADPH + 3 H(+) [RHEA:13409]
Member: tRNA-guanosine(34) preQ1 transglycosylase (EC 2.4.2.29). Genes: tgt (CAP51_03795, A0A1Z9Z2V1)
  7-aminomethyl-7-carbaguanine + guanosine(34) in tRNA = 7-aminomethyl-7-carbaguanosine(34) in tRNA + guanine [RHEA:24104]
Member: S-adenosylmethionine:tRNA ribosyltransferase-isomerase (EC 2.4.99.17). Genes: queA (CAP51_03770, A0A1Z9Z2T5)
  7-aminomethyl-7-carbaguanosine(34) in tRNA + S-adenosyl-L-methionine = epoxyqueuosine(34) in tRNA + adenine + L-methionine + 2 H(+) [RHEA:32155]
Member: epoxyqueuosine reductase (EC 1.17.99.6). Genes: queG (CAP51_09775, A0A1Z9YXP5)
  epoxyqueuosine(34) in tRNA + AH2 = queuosine(34) in tRNA + A + H2O [RHEA:32159]
